Organism: Oropetium thomaeum
Source: MapMan bin assignment (PLAZA 5.0)

Genes assigned to this bin (1):
- Ot_Chr9_g02461

MapMan bin: Photosynthesis > photophosphorylation > photosystem II > photosynthetic acclimation > acclimation factor activities > acclimation factor (APE)
Identifier: 1.1.1.5.5.2
Parent bin: Photosynthesis > photophosphorylation > photosystem II > photosynthetic acclimation > acclimation factor activities
